Organism: Zostera marina
Source: MapMan bin assignment (PLAZA 5.0)

Genes assigned to this bin (2):
- Zosma02g17200
- Zosma05g07020

MapMan bin: Enzyme classification > EC_5 isomerases > EC_5.4 intramolecular transferase
Identifier: 50.5.4
Parent bin: Enzyme classification > EC_5 isomerases
